Glycerolipid metabolism in Paenibacillus xylanexedens
Subsystem of KBase model GCF_001908275.1, a genome-scale metabolic model of Paenibacillus xylanexedens. It holds 5 reactions and 16 genes.
The model file names no subsystems; reactions are grouped by the subsystem or pathway that their identifiers have in BiGG, VMH, KEGG or MetaCyc, so a group may be only a fragment of its pathway.

1. glycerol:NAD+ 2-oxidoreductase, EC 1.1.1.6
   NAD + Glycerol <-> NADH + H+ + Glycerone  (cytosol)
   Genes: BS614_RS08460
   KEGG R01034

2. ATP:glycerone phosphotransferase, EC 2.7.1.29
   ATP + Glycerone <-> ADP + H+ + Glycerone-phosphate  (cytosol)
   Genes: dhaK [BS614_RS08465]
   KEGG R01011

3. ATP:glycerol 3-phosphotransferase, EC 2.7.1.30
   ATP + Glycerol <-> ADP + H+ + Glycerol-3-phosphate  (cytosol)
   Genes: glpK [BS614_RS01185]
   KEGG R00847

4. Glycerol:NAD+ oxidoreductase, EC 1.1.1.-, 1.1.1.1, 1.1.1.21
   NAD + Glycerol <-> NADH + H+ + D-Glyceraldehyde  (cytosol)
   Genes: BS614_RS18305 and BS614_RS21625 and BS614_RS16720 and BS614_RS08425 and BS614_RS16570 and BS614_RS11310 and adhE [BS614_RS23275]
   KEGG R01036

5. D-Glyceraldehyde:NAD+ oxidoreductase, EC 1.2.1.3
   H2O + NAD + D-Glyceraldehyde -> NADH + 2 H+ + Glycerate  (cytosol)
   Genes: BS614_RS02715 and BS614_RS20450 and BS614_RS21400 and BS614_RS06800 and BS614_RS15550 and BS614_RS24565
   KEGG R01752

Genes: BS614_RS08460, glpK, BS614_RS18305, BS614_RS21625, BS614_RS16720, BS614_RS08425, BS614_RS16570, BS614_RS11310, adhE, dhaK, BS614_RS02715, BS614_RS20450, BS614_RS21400, BS614_RS06800, BS614_RS15550, BS614_RS24565